XMP biosynthesis via de novo pathway in Mesonia hippocampi

Class: Purine metabolism. Proteins placed by automatic annotation (unreviewed entries).

Sub-pathway: XMP from IMP
Step 1 of 1: IMP dehydrogenase (EC 1.1.1.205). Genes: guaB (GGR32_001119, A0A840EL24)
  IMP + NAD(+) + H2O = XMP + NADH + H(+) [RHEA:11708]
